One subsystem of EMBL GEMs Cyanobacterium aponinum PCC 10605, a genome-scale metabolic model of Cyanobacterium aponinum PCC 10605: 4 reactions and 3 genes.
The model file names no subsystems; reactions are grouped by the subsystem or pathway that their identifiers have in BiGG, VMH, KEGG or MetaCyc, so a group may be only a fragment of its pathway.

1. Alanine glyoxylate aminotransferase  irreversible, EC 2.6.1.44
   L-Alanine + Glyoxylate ⇌ Glycine + Pyruvate  (cytosol)
   Genes: WP_015220108.1

2. Glycine hydroxymethyltransferase, reversible, EC 2.1.2.1
   L-Serine + 5,6,7,8-Tetrahydrofolate ⇌ Glycine + H2O + 5,10-Methylenetetrahydrofolate  (cytosol)
   Genes: WP_015220952.1

3. Phosphoglycerate dehydrogenase, EC 1.1.1.95
   3-Phospho-D-glycerate + NAD+ → 3-Phosphohydroxypyruvate + H+ + NADH  (cytosol)
   Genes: WP_015219451.1

4. Phosphoserine transaminase, EC 2.6.1.52
   3-Phosphohydroxypyruvate + L-Glutamate → 2-Oxoglutarate + O-Phospho-L-serine  (cytosol)

Subsystem: Glycine and Serine Metabolism